Chorismate biosynthesis in Yersinia pseudotuberculosis IP 32953

Class: Metabolic intermediate biosynthesis. Proteins placed by automatic annotation (unreviewed entries).

Sub-pathway: chorismate from D-erythrose 4-phosphate and phosphoenolpyruvate
Step 1 of 7: 3-deoxy-7-phosphoheptulonate synthase (EC 2.5.1.54). Genes: aroH (YPTB2320, Q66A12), aroG (YPTB1165, Q66D84), aroF (YPTB0841, Q66E52)
  D-erythrose 4-phosphate + phosphoenolpyruvate + H2O = 7-phospho-2-dehydro-3-deoxy-D-arabino-heptonate + phosphate [RHEA:14717]
